A KEGG organism pathway
Organism: Aminobacter sp. MSH1 (Prokaryotes > Bacteria > Alphaproteobacteria > Aminobacter)
Projected from a reference pathway through KEGG orthologs, so not all of it need apply to this organism.

## Interactions and regulation (reference wiring, genes placed by orthology)
  Key: -> activation, -| inhibition, => induced expression, =| repressed expression, --- binding, -+- dissociation, ..> indirect effect, -/- lost interaction, ... state change.
  Sulfate/Thiosulfate is linked to the complex of cysA_3/cysA_4 + cysW_4/cysW_5 + cysT_1/cysT_2 + cysP (relation type not given)
  Orthophosphate is linked to the complex of pstB_1/pstB_2 + pstA_1/pstA_2 + pstC_1/pstC_2 + pstS_1/pstS_2 (relation type not given)
  Orthophosphoric monoester is linked to the complex of phnC + phnE_1/phnE_2 + phnD (relation type not given)
  Taurine is linked to the complex of tauB_1/tauB_4 + ssuC_1/ssuC_9 + tauA_1/tauA_2 (relation type not given)
  Spermidine/Putrescine is linked to the complex of sugC_1 group (sugC_1, sugC_2, potA_5, potA_6, potA_7, potA_9) + potH_1 group (potH_1, potH_2, potB_3, potB_4, potB_6) + ydcV_2 group (ydcV_2, ydcV_3, ydcV_5, ydcV_6, ydcV_7, ydcV_10) + potD_2 group (potD_2, potD_3, potD_4, potF_2, potD_5, CO731_05348 [potD]) (relation type not given)
  Thiamine is linked to the complex of thiQ + cysW_1 + thiB (relation type not given)
  Fe3+ is linked to the complex of sugC_3 group (sugC_3, potA_2, malK_4, fbpC, potA_10) + potH_3 group (potH_3, cysW_2, cysW_6, potH_6, CO731_01617 [afuB]) + idiA group (idiA, phnS_1, futA1, phnS_2, CO731_00029 [afuA], CO731_01587 [afuA], CO731_01618 [afuA]) (relation type not given)
  Molybdate is linked to the complex of cysA_5 + modB + modA (relation type not given)
  L-Cystine is linked to the complex of tcyC + yecS_4 + tcyA (relation type not given)
  L-Amino acid is linked to the complex of glnQ_2/glnQ_4/glnQ_6 + yhdY_1/yhdY_2/yhdY_3 + gltK/yecS_5/glnM_2 + aapJ_1 group (aapJ_1, aapJ_2, aapJ_3, aapJ_4) (relation type not given)
  L-Cystine is linked to the complex of tcyN + yxeN_1 + yxeN_2 + tcyK (relation type not given)
  Lipoprotein is linked to the complex of lolD + lolE (relation type not given)
  Lipopolysaccharide is linked to the complex of lptB_1 + CO731_04198 [lptG] + lptF (relation type not given)
  Heme is linked to the complex of ccmA + ccmB + ccmC (relation type not given)
  Maltose/Maltodextrin is linked to malK_1 group (malK_1, malK_3, ugpC_1, ugpC_3, ugpC_4, ugpC_6) (relation type not given)
  Betaine/Choline/L-Proline is linked to the complex of opuAA/proV + opuAB_1/opuAB_2 + gbuC/proX_2/CO731_01154 [proX] (relation type not given)
  Betaine/Choline/L-Proline is linked to the complex of yehX + yehW/yehY + osmF (relation type not given)
  Galactose oligosaccharide/Cyclomaltodextrin/Maltodextrin is linked to malK_1 group (relation type not given)
  L-Valine/L-Leucine/L-Isoleucine is linked to the complex of cysA_1 group (cysA_1, livF_1, livF_2, livF_3, livF_4, livF_5, livF_9, livF_11) + lptB_2 group (lptB_2, lptB_3, lptB_4, araG_1, cysA_1, livF_8, lptB_5) + CO731_00447 [livM] group (CO731_00447 [livM], CO731_00563 [livM], CO731_00602 [livM], CO731_00662 [livM], CO731_01297 [livM], CO731_02613 [livM], CO731_05551 [livM]) + livH_1 group (livH_1, livH_2, livH_3, livH_4, livH_5, livH_8, livH_9, livH_11) + amiC_1 group (amiC_1, amiC_2, braC_1, braC_2, livJ, braC_3, amiC_3, amiC_6, braC_4, amiC_7, braC_5, braC_6, amiC_10, braC_7, CO731_00601 [livK], CO731_02067 [livK], CO731_04989 [livK]) (relation type not given)
  Melibiose/Raffinose/Isomaltotriose is linked to the complex of ugpC_1 group (ugpC_1, ugpC_3, ugpC_4, ugpC_6) + araQ_3 + lacF_2 + msmE (relation type not given)
  Mannitol/D-Sorbitol is linked to the complex of malK_1 group + araQ_1 + sugA + CO731_00177 [smoE] (relation type not given)
  D-Methionine is linked to the complex of metN + metI + metQ (relation type not given)
  Urea is linked to the complex of livF_6/livF_7/livF_10 + cysA_2/rbsA_4/metN2 + cysA_2/CO731_01662 [urtC]/CO731_04516 [urtC] + livH_6/livH_7/livH_10 + amiC_4 group (amiC_4, amiC_5, amiC_9, amiC_11) (relation type not given)
  Sucrose/Maltose/alpha,alpha-Trehalose is linked to the complex of CO731_00261 [aglE] + malK_2 group (malK_2, ugpC_1, ugpC_3, ugpC_4, ugpC_6) + araQ_2 + lacF_1 (relation type not given)
  Oligopeptide is linked to the complex of gsiA_1 + oppC_1 + oppB_1 + mppA_1/mppA_2 (relation type not given)
  Dipeptide/Heme/5-Aminolevulinate is linked to the complex of oppF_11 + oppD_14 + dppC_4 + dppB_6 + dppA_2/dppA_5 (relation type not given)
  alpha,alpha-Trehalose/Maltose is linked to malK_1/malK_3 (relation type not given)
  Cellobiose is linked to ugpC_1 group (relation type not given)
  alpha-1,5-L-Arabinobiose/alpha-1,5-L-Arabinotriose/alpha-1,5-L-Arabinotetraose is linked to ugpC_1 group (relation type not given)
  Chitobiose is linked to ugpC_1 group (relation type not given)
  Phospholipid is linked to the complex of CO731_03286 [mlaF] + mlaE + CO731_03287 [mlaD] (relation type not given)
  D-Glucose/D-Mannose is linked to the complex of ugpC_1 group + araQ_4 + ugpA_2 + CO731_02115 [gtsA] (relation type not given)
  Adenosine/Inosine/Uridine is linked to the complex of tmpC group (tmpC, CO731_01624 [bmpA], CO731_03468 [bmpA], CO731_04010 [bmpA], CO731_04013 [bmpA], CO731_04022 [bmpA], CO731_05186 [bmpA], CO731_05528 [bmpA]) + mglC group (mglC, CO731_00136 [nupC], CO731_01621 [nupC], CO731_03467 [nupC], CO731_04019 [nupC], CO731_05183 [nupC], CO731_05529 [nupC]) + mglA_1 group (mglA_1, mglA_3, mglA_6, mglA_7, mglA_8, rbsA_7, mglA_9) + CO731_00137 [nupB] group (CO731_00137 [nupB], CO731_01622 [nupB], CO731_03466 [nupB], CO731_04008 [nupB], CO731_04020 [nupB], CO731_05184 [nupB], CO731_05530 [nupB]) (relation type not given)
  Fe2+/Manganese is linked to the complex of CO731_00268 [sitB] + mntB_1 + mntB_2 + CO731_00269 [sitA] (relation type not given)
  L-Arabinose is linked to the complex of araG_2 + rbsC_8 + araF (relation type not given)
  D-Xylose is linked to the complex of rbsA_3 + xylH + xylF (relation type not given)
  AI-2/D-Ribose/D-Xylose is linked to the complex of rbsA_1 group (rbsA_1, rbsA_2, mglA_2, rbsA_5) + rbsC_1 group (rbsC_1, rbsC_2, alsC, rbsC_3, rbsC_6) + rbsB_1 group (rbsB_1, alsB_1, alsB_2, CO731_00715 [rbsB]) (relation type not given)
  Biotin is linked to bioY/bioY2 (relation type not given)
  D-Fructose is linked to the complex of rbsA_6 + rbsC_7 + rbsB_2 (relation type not given)
  D-Rhamnose is linked to the complex of rbsA_8 + rbsC_9 + lsrC + lsrB (relation type not given)
  Biotin is linked to bioY/bioY2 (relation type not given)
  sn-Glycerol 3-phosphate is linked to the complex of ugpC_2 + lacG_2 + ugpA_1 + ugpB_1 (relation type not given)
  myo-Inositol is linked to the complex of mglA_5 + rbsC_5 + mglB (relation type not given)
  Glycerol is linked to the complex of ugpC_5 + sugB_2 + lacF_3 + CO731_04067 [glpV] + sugC_4 (relation type not given)

## Genes
  lptB_2 (CO731_00448): Lipopolysaccharide export system ATP-binding protein LptB [K01995]
  lptB_3 (CO731_00562): Lipopolysaccharide export system ATP-binding protein LptB [K01995]
  lptB_4 (CO731_00604): Lipopolysaccharide export system ATP-binding protein LptB [K01995]
  araG_1 (CO731_00661): Arabinose import ATP-binding protein AraG [K01995]
  cysA_1 (CO731_01298): Sulfate/thiosulfate import ATP-binding protein CysA [K01995, K01996]
  livF_8 (CO731_02614): LIV-I protein F [K01995]
  lptB_5 (CO731_05552): Lipopolysaccharide export system ATP-binding protein LptB [K01995]
  livF_1 (CO731_00449): LIV-I protein F [K01996]
  livF_2 (CO731_00561): LIV-I protein F [K01996]
  livF_3 (CO731_00600): LIV-I protein F [K01996]
  livF_4 (CO731_00660): LIV-I protein F [K01996]
  livF_5 (CO731_01299): LIV-I protein F [K01996]
  livF_9 (CO731_02615): LIV-I protein F [K01996]
  livF_11 (CO731_05553): LIV-I protein F [K01996]
  livH_1 (CO731_00446): LIV-I protein H [K01997]
  livH_2 (CO731_00564): LIV-I protein H [K01997]
  livH_3 (CO731_00603): LIV-I protein H [K01997]
  livH_4 (CO731_00663): LIV-I protein H [K01997]
  livH_5 (CO731_01296): LIV-I protein H [K01997]
  livH_8 (CO731_02061): LIV-I protein H [K01997]
  livH_9 (CO731_02612): LIV-I protein H [K01997]
  livH_11 (CO731_05550): LIV-I protein H [K01997]
  CO731_00447: leucine/isoleucine/valine transporter permease subunit [K01998]
  CO731_00563: leucine/isoleucine/valine transporter permease subunit [K01998]
  CO731_00602: leucine/isoleucine/valine transporter permease subunit [K01998]
  CO731_00662: leucine/isoleucine/valine transporter permease subunit [K01998]
  CO731_01297: leucine/isoleucine/valine transporter permease subunit [K01998]
  CO731_02613: leucine/isoleucine/valine transporter permease subunit [K01998]
  CO731_05551: leucine/isoleucine/valine transporter permease subunit [K01998]
  amiC_1 (CO731_00168): Aliphatic amidase expression-regulating protein [K01999]
  amiC_2 (CO731_00445): Aliphatic amidase expression-regulating protein [K01999]
  braC_1 (CO731_00565): Leucine-, isoleucine-, valine-, threonine-, and alanine-binding protein precursor [K01999]
  CO731_00601: hypothetical protein [K01999]
  braC_2 (CO731_00664): Leucine-, isoleucine-, valine-, threonine-, and alanine-binding protein precursor [K01999]
  livJ (CO731_01199): Leu/Ile/Val/Thr-binding protein precursor [K01999]
  braC_3 (CO731_01301): Leucine-, isoleucine-, valine-, threonine-, and alanine-binding protein precursor [K01999]
  amiC_3 (CO731_01657): Aliphatic amidase expression-regulating protein [K01999]
  amiC_6 (CO731_01946): Aliphatic amidase expression-regulating protein [K01999]
  CO731_02067: hypothetical protein [K01999]
  braC_4 (CO731_02522): Leucine-, isoleucine-, valine-, threonine-, and alanine-binding protein precursor [K01999]
  amiC_7 (CO731_02611): Aliphatic amidase expression-regulating protein [K01999]
  braC_5 (CO731_03856): Leucine-, isoleucine-, valine-, threonine-, and alanine-binding protein precursor [K01999]
  braC_6 (CO731_04379): Leucine-, isoleucine-, valine-, threonine-, and alanine-binding protein precursor [K01999]
  amiC_10 (CO731_04520): Aliphatic amidase expression-regulating protein [K01999]
  CO731_04989: hypothetical protein [K01999]
  braC_7 (CO731_05549): Leucine-, isoleucine-, valine-, threonine-, and alanine-binding protein precursor [K01999]
  opuAA (CO731_01153): Glycine betaine transport ATP-binding protein OpuAA [K02000; EC 7.6.2.9]
  proV (CO731_02372): Glycine betaine/L-proline transport ATP-binding protein ProV [K02000; EC 7.6.2.9]
  opuAB_1 (CO731_01152): Glycine betaine transport system permease protein OpuAB [K02001]
  opuAB_2 (CO731_02371): Glycine betaine transport system permease protein OpuAB [K02001]
  CO731_01154: glycine betaine transporter periplasmic subunit [K02002]
  gbuC (CO731_02370): Glycine betaine/carnitine transport binding protein GbuC precursor [K02002]
  proX_2 (CO731_03655): Glycine betaine-binding periplasmic protein precursor [K02002]
  sugC_3 (CO731_01586): Trehalose import ATP-binding protein SugC [K02010; EC 7.2.2.7]
  potA_2 (CO731_01598): Spermidine/putrescine import ATP-binding protein PotA [K02010; EC 7.2.2.7]
  malK_4 (CO731_01616): Maltose/maltodextrin import ATP-binding protein MalK [K02010; EC 7.2.2.7]
  fbpC (CO731_03752): Fe(3+) ions import ATP-binding protein FbpC [K02010; EC 7.2.2.7]
  potA_10 (CO731_05464): Spermidine/putrescine import ATP-binding protein PotA [K02010; EC 7.2.2.7]
  potH_3 (CO731_01585): Putrescine transport system permease protein PotH [K02011]
  cysW_2 (CO731_01597): Sulfate transport system permease protein CysW [K02011]
  CO731_01617: 2-aminoethylphosphonate transport system permease PhnU [K02011]
  cysW_6 (CO731_04768): Sulfate transport system permease protein CysW [K02011]
  potH_6 (CO731_05463): Putrescine transport system permease protein PotH [K02011]
  CO731_00029: ABC-type thiamine transport system, periplasmic component [K02012]
  CO731_01587: hypothetical protein [K02012]
  idiA (CO731_01588): Iron deficiency-induced protein A precursor [K02012]
  phnS_1 (CO731_01596): Putative 2-aminoethylphosphonate-binding periplasmic protein precursor [K02012]
  CO731_01618: ABC-type thiamine transport system, periplasmic component [K02012]
  futA1 (CO731_04769): Iron uptake protein A1 precursor [K02012]
  phnS_2 (CO731_05465): Putative 2-aminoethylphosphonate-binding periplasmic protein precursor [K02012]
  cysA_5 (CO731_04821): Sulfate/thiosulfate import ATP-binding protein CysA [K02017; EC 7.3.2.5]
  modB (CO731_04822): Molybdenum transport system permease protein ModB [K02018]
  modA (CO731_04823): Molybdate-binding periplasmic protein precursor [K02020]
  pstB_1 (CO731_01546): Phosphate import ATP-binding protein PstB [K02036; EC 7.3.2.1]
  pstB_2 (CO731_03154): Phosphate import ATP-binding protein PstB [K02036; EC 7.3.2.1]
  pstC_1 (CO731_01544): Phosphate transport system permease protein PstC [K02037]
  pstC_2 (CO731_03152): Phosphate transport system permease protein PstC [K02037]
  pstA_1 (CO731_01545): Phosphate transport system permease protein PstA [K02038]
  pstA_2 (CO731_03153): Phosphate transport system permease protein PstA [K02038]
  pstS_1 (CO731_01543): Phosphate-binding protein PstS precursor [K02040]
  pstS_2 (CO731_03151): Phosphate-binding protein PstS precursor [K02040]
  phnC (CO731_02281): Phosphate-import ATP-binding protein PhnC [K02041; EC 7.3.2.2]
  phnE_1 (CO731_02278): Phosphate-import permease protein PhnE [K02042]
  phnE_2 (CO731_02279): Phosphate-import permease protein PhnE [K02042]
  phnD (CO731_02280): Phosphate-import protein PhnD precursor [K02044]
  cysA_3 (CO731_02716): Sulfate/thiosulfate import ATP-binding protein CysA [K02045; EC 7.3.2.3]
  cysA_4 (CO731_02888): Sulfate/thiosulfate import ATP-binding protein CysA [K02045; EC 7.3.2.3]
  cysT_1 (CO731_02718): Sulfate transport system permease protein CysT [K02046]
  cysT_2 (CO731_02890): Sulfate transport system permease protein CysT [K02046]
  cysW_4 (CO731_02717): Sulfate transport system permease protein CysW [K02047]
  cysW_5 (CO731_02889): Sulfate transport system permease protein CysW [K02047]
  cysP (CO731_02891): Thiosulfate-binding protein precursor [K02048]
  thiQ (CO731_01335): Thiamine import ATP-binding protein ThiQ [K02062; EC 7.6.2.15]
  cysW_1 (CO731_01336): Sulfate transport system permease protein CysW [K02063]
  thiB (CO731_01337): Thiamine-binding periplasmic protein precursor [K02064]
  CO731_03286: putative ABC transporter ATP-binding protein [K02065]
  mlaE (CO731_03285): putative phospholipid ABC transporter permease protein MlaE [K02066]
  CO731_03287: virulence factor Mce family protein [K02067]
  metN (CO731_02435): Methionine import ATP-binding protein MetN [K02071]
  metI (CO731_02436): D-methionine transport system permease protein MetI [K02072]
  metQ (CO731_02434): D-methionine-binding lipoprotein MetQ precursor [K02073]
  ccmA (CO731_01074): Cytochrome c biogenesis ATP-binding export protein CcmA [K02193; EC 7.6.2.5]
  ccmB (CO731_01073): Cytochrome c-type biogenesis protein CcmB [K02194]
  ccmC (CO731_04070): Cytochrome c-type biogenesis protein CcmC [K02195]
  CO731_01072: heme exporter protein CcmD [K02196]
  tcyA (CO731_01332): L-cystine-binding protein TcyA precursor [K02424]
  bioY (CO731_00956): Biotin ECF transporter S component BioY [K03523]
  bioY2 (CO731_04491): Biotin ECF transporter S component BioY2 [K03523]
  ugpB_1 (CO731_01741): sn-glycerol-3-phosphate-binding periplasmic protein UgpB precursor [K05813]
  ugpA_1 (CO731_01742): sn-glycerol-3-phosphate transport system permease protein UgpA [K05814]
  lacG_2 (CO731_01743): Lactose transport system permease protein LacG [K05815]
  ugpC_2 (CO731_01744): sn-glycerol-3-phosphate import ATP-binding protein UgpC [K05816; EC 7.6.2.10]
  osmF (CO731_03964): Putative osmoprotectant uptake system substrate-binding protein OsmF precursor [K05845]
  yehW (CO731_03961): Putative osmoprotectant uptake system permease protein YehW [K05846]
  yehY (CO731_03963): Putative osmoprotectant uptake system permease protein YehY [K05846]
  yehX (CO731_03962): Putative osmoprotectant uptake system ATP-binding protein YehX [K05847; EC 7.6.2.9]
  lptB_1 (CO731_00213): Lipopolysaccharide export system ATP-binding protein LptB [K06861; EC 7.5.2.5]
  lptF (CO731_04197): Lipopolysaccharide export system permease protein LptF [K07091]
  tmpC (CO731_00141): Purine nucleoside receptor A [K07335]
  CO731_01624: Purine-binding protein precursor [K07335]
  CO731_03468: Purine-binding protein precursor [K07335]
  CO731_04010: Purine-binding protein precursor [K07335]
  CO731_04013: Purine-binding protein precursor [K07335]
  CO731_04022: Purine-binding protein precursor [K07335]
  CO731_05186: Purine-binding protein precursor [K07335]
  CO731_05528: Purine-binding protein precursor [K07335]
  lolE (CO731_02929): Lipoprotein-releasing system transmembrane protein LolE [K09808]
  lolD (CO731_02930): Lipoprotein-releasing system ATP-binding protein LolD [K09810; EC 7.6.2.-]
  CO731_01728: cell division ABC transporter subunit FtsX [K09811]
  ftsE (CO731_01729): Cell division ATP-binding protein FtsE [K09812]
  aapJ_1 (CO731_02633): General L-amino acid-binding periplasmic protein AapJ precursor [K09969]
  aapJ_2 (CO731_02709): General L-amino acid-binding periplasmic protein AapJ precursor [K09969]
  aapJ_3 (CO731_04148): General L-amino acid-binding periplasmic protein AapJ precursor [K09969]
  aapJ_4 (CO731_04645): General L-amino acid-binding periplasmic protein AapJ precursor [K09969]
  gltK (CO731_02634): Glutamate/aspartate transport system permease protein GltK [K09970]
  yecS_5 (CO731_02710): Inner membrane amino-acid ABC transporter permease protein YecS [K09970]
  glnM_2 (CO731_04147): putative glutamine ABC transporter permease protein GlnM [K09970]
  yhdY_1 (CO731_02635): Inner membrane amino-acid ABC transporter permease protein YhdY [K09971]
  yhdY_2 (CO731_02711): Inner membrane amino-acid ABC transporter permease protein YhdY [K09971]
  yhdY_3 (CO731_04146): Inner membrane amino-acid ABC transporter permease protein YhdY [K09971]
  glnQ_2 (CO731_02636): Glutamine transport ATP-binding protein GlnQ [K09972; EC 7.4.2.1]
  glnQ_4 (CO731_04145): Glutamine transport ATP-binding protein GlnQ [K09972; EC 7.4.2.1]
  glnQ_6 (CO731_05303): Glutamine transport ATP-binding protein GlnQ [K09972; EC 7.4.2.1]
  yecS_4 (CO731_01331): Inner membrane amino-acid ABC transporter permease protein YecS [K10009]
  tcyC (CO731_01330): L-cystine import ATP-binding protein TcyC [K10010; EC 7.4.2.1]
  malK_1 (CO731_00174): Maltose/maltodextrin import ATP-binding protein MalK [K10111; EC 7.5.2.-]
  malK_3 (CO731_00463): Maltose/maltodextrin import ATP-binding protein MalK [K10111; EC 7.5.2.-]
  ugpC_1 (CO731_01227): sn-glycerol-3-phosphate import ATP-binding protein UgpC [K10112; EC 7.5.2.-]
  ugpC_3 (CO731_02118): sn-glycerol-3-phosphate import ATP-binding protein UgpC [K10112; EC 7.5.2.-]
  ugpC_4 (CO731_04058): sn-glycerol-3-phosphate import ATP-binding protein UgpC [K10112; EC 7.5.2.-]
  ugpC_6 (CO731_05568): sn-glycerol-3-phosphate import ATP-binding protein UgpC [K10112; EC 7.5.2.-]
  msmE (CO731_00467): Multiple sugar-binding protein precursor [K10117]
  lacF_2 (CO731_00466): Lactose transport system permease protein LacF [K10118]
  araQ_3 (CO731_00465): L-arabinose transport system permease protein AraQ [K10119]
  CO731_00177: putative ABC transporter-binding protein precursor [K10227]
  sugA (CO731_00176): Trehalose transport system permease protein SugA [K10228]
  araQ_1 (CO731_00175): L-arabinose transport system permease protein AraQ [K10229]
  CO731_00261: carbohydrate ABC transporter, N-acetylglucosamine/diacetylchitobiose-binding protein [K10232]
  lacF_1 (CO731_00262): Lactose transport system permease protein LacF [K10233]
  araQ_2 (CO731_00263): L-arabinose transport system permease protein AraQ [K10234]
  malK_2 (CO731_00265): Maltose/maltodextrin import ATP-binding protein MalK [K10235]
  rbsB_1 (CO731_00476): D-ribose-binding periplasmic protein precursor [K10439]
  CO731_00715: ABC-type sugar transport system, periplasmic component [K10439]
  alsB_1 (CO731_01021): D-allose-binding periplasmic protein precursor [K10439]
  alsB_2 (CO731_03543): D-allose-binding periplasmic protein precursor [K10439]
  rbsC_1 (CO731_00478): Ribose transport system permease protein RbsC [K10440]
  rbsC_2 (CO731_00479): Ribose transport system permease protein RbsC [K10440]
  alsC (CO731_00717): D-allose transport system permease protein AlsC [K10440]
  rbsC_3 (CO731_01022): Ribose transport system permease protein RbsC [K10440]
  rbsC_6 (CO731_03541): Ribose transport system permease protein RbsC [K10440]
  rbsA_1 (CO731_00477): Ribose import ATP-binding protein RbsA [K10441; EC 7.5.2.7]
  rbsA_2 (CO731_00716): Ribose import ATP-binding protein RbsA [K10441; EC 7.5.2.7]
  mglA_2 (CO731_01023): Galactose/methyl galactoside import ATP-binding protein MglA [K10441; EC 7.5.2.7]
  rbsA_5 (CO731_03542): Ribose import ATP-binding protein RbsA [K10441; EC 7.5.2.7]
  araF (CO731_05359): L-arabinose-binding periplasmic protein precursor [K10537]
  rbsC_8 (CO731_05361): Ribose transport system permease protein RbsC [K10538]
  araG_2 (CO731_05360): Arabinose import ATP-binding protein AraG [K10539; EC 7.5.2.12]
  xylF (CO731_01553): D-xylose-binding periplasmic protein precursor [K10543]
  xylH (CO731_01554): Xylose transport system permease protein XylH [K10544]
  rbsA_3 (CO731_01555): Ribose import ATP-binding protein RbsA [K10545; EC 7.5.2.10]
  rbsB_2 (CO731_04481): D-ribose-binding periplasmic protein precursor [K10552]
  rbsC_7 (CO731_04480): Ribose transport system permease protein RbsC [K10553]
  rbsA_6 (CO731_04479): Ribose import ATP-binding protein RbsA [K10554]
  lsrB (CO731_05492): Autoinducer 2-binding protein LsrB precursor [K10559]
  lsrC (CO731_05490): Autoinducer 2 import system permease protein LsrC [K10560]
  rbsC_9 (CO731_05491): Ribose transport system permease protein RbsC [K10561]
  rbsA_8 (CO731_05489): Ribose import ATP-binding protein RbsA [K10562; EC 7.5.2.-]
  gsiA_1 (CO731_00153): Glutathione import ATP-binding protein GsiA [K10823, K15583]
  tauB_1 (CO731_00555): Taurine import ATP-binding protein TauB [K10831; EC 7.6.2.7]
  tauB_4 (CO731_05578): Taurine import ATP-binding protein TauB [K10831; EC 7.6.2.7]
  potD_2 (CO731_00741): Spermidine/putrescine-binding periplasmic protein precursor [K11069]
  potD_3 (CO731_00762): Spermidine/putrescine-binding periplasmic protein precursor [K11069]
  potD_4 (CO731_02237): Spermidine/putrescine-binding periplasmic protein precursor [K11069]
  potF_2 (CO731_02238): Putrescine-binding periplasmic protein precursor [K11069]
  potD_5 (CO731_02570): Spermidine/putrescine-binding periplasmic protein precursor [K11069]
  CO731_05348: putrescine transporter subunit: periplasmic-binding component of ABC superfamily protein [K11069]
  ydcV_2 (CO731_00739): Inner membrane ABC transporter permease protein YdcV [K11070]
  ydcV_3 (CO731_00760): Inner membrane ABC transporter permease protein YdcV [K11070]
  ydcV_5 (CO731_02236): Inner membrane ABC transporter permease protein YdcV [K11070]
  ydcV_6 (CO731_02567): Inner membrane ABC transporter permease protein YdcV [K11070]
  ydcV_7 (CO731_04005): Inner membrane ABC transporter permease protein YdcV [K11070]
  ydcV_10 (CO731_05350): Inner membrane ABC transporter permease protein YdcV [K11070]
  potH_1 (CO731_00740): Putrescine transport system permease protein PotH [K11071]
  potH_2 (CO731_00761): Putrescine transport system permease protein PotH [K11071]
  potB_3 (CO731_02235): Spermidine/putrescine transport system permease protein PotB [K11071]
  potB_4 (CO731_02568): Spermidine/putrescine transport system permease protein PotB [K11071]
  potB_6 (CO731_05349): Spermidine/putrescine transport system permease protein PotB [K11071]
  sugC_1 (CO731_00738): Trehalose import ATP-binding protein SugC [K11072; EC 7.6.2.11]
  sugC_2 (CO731_00759): Trehalose import ATP-binding protein SugC [K11072; EC 7.6.2.11]
  potA_5 (CO731_02234): Spermidine/putrescine import ATP-binding protein PotA [K11072; EC 7.6.2.11]
  potA_6 (CO731_02569): Spermidine/putrescine import ATP-binding protein PotA [K11072; EC 7.6.2.11]
  potA_7 (CO731_04002): Spermidine/putrescine import ATP-binding protein PotA [K11072; EC 7.6.2.11]
  potA_9 (CO731_05351): Spermidine/putrescine import ATP-binding protein PotA [K11072; EC 7.6.2.11]
  msbA_1 (CO731_00793): Lipid A export ATP-binding/permease protein MsbA [K11085; EC 7.5.2.6]
  CO731_05187: Putative multidrug export ATP-binding/permease protein [K11085; EC 7.5.2.6]
  CO731_00269: putative periplasmic iron-binding protein precursor [K11604]
  mntB_2 (CO731_00267): Manganese transport system membrane protein MntB [K11605]
  mntB_1 (CO731_00266): Manganese transport system membrane protein MntB [K11606]
  CO731_00268: putative ABC transporter ATP-binding protein [K11607]
  CO731_04198: lipopolysaccharide ABC transporter permease [K11720]
  amiC_4 (CO731_01660): Aliphatic amidase expression-regulating protein [K11959]
  amiC_5 (CO731_01936): Aliphatic amidase expression-regulating protein [K11959]
  amiC_9 (CO731_04518): Aliphatic amidase expression-regulating protein [K11959]
  amiC_11 (CO731_05686): Aliphatic amidase expression-regulating protein [K11959]
  livH_6 (CO731_01661): LIV-I protein H [K11960]
  livH_7 (CO731_01937): LIV-I protein H [K11960]
  livH_10 (CO731_04517): LIV-I protein H [K11960]
  CO731_01662: leucine/isoleucine/valine transporter permease subunit [K11961]
  cysA_2 (CO731_01938): Sulfate/thiosulfate import ATP-binding protein CysA [K11961, K11962]
  CO731_04516: leucine/isoleucine/valine transporter permease subunit [K11961]
  rbsA_4 (CO731_01663): Ribose import ATP-binding protein RbsA [K11962]
  metN2 (CO731_04515): Methionine import ATP-binding protein MetN 2 [K11962]
  livF_6 (CO731_01664): LIV-I protein F [K11963]
  livF_7 (CO731_01939): LIV-I protein F [K11963]
  livF_10 (CO731_04514): LIV-I protein F [K11963]
  dppA_2 (CO731_02273): Dipeptide-binding protein [K12368]
  dppA_5 (CO731_05142): Dipeptide-binding protein [K12368]
  dppB_6 (CO731_05141): Dipeptide transport system permease protein DppB [K12369]
  dppC_4 (CO731_05140): Dipeptide transport system permease protein DppC [K12370]
  oppD_14 (CO731_05139): Stage 0 sporulation protein KD [K12371]
  oppF_11 (CO731_05138): Stage 0 sporulation protein KE [K12372]
  prsD_1 (CO731_02261): Type I secretion system ATP-binding protein PrsD [K12536]
  prsD_2 (CO731_03715): Type I secretion system ATP-binding protein PrsD [K12536]
  prsD_3 (CO731_04368): Type I secretion system ATP-binding protein PrsD [K12536]
  apxIB (CO731_00196): RTX-I toxin determinant B [K12541]
  appA_3 (CO731_05246): Oligopeptide-binding protein AppA precursor [K13893]
  nikA_2 (CO731_05247): Nickel-binding periplasmic protein precursor [K13893]
  yejB (CO731_05248): Inner membrane ABC transporter permease protein YejB [K13894]
  yejE (CO731_05249): Inner membrane ABC transporter permease protein YejE [K13895]
  gsiA_9 (CO731_05252): Glutathione import ATP-binding protein GsiA [K13896]
  tauA_1 (CO731_00556): Sulfate starvation-induced protein 1 [K15551]
  tauA_2 (CO731_05577): Sulfate starvation-induced protein 1 [K15551]
  ssuC_1 (CO731_00554): Putative aliphatic sulfonates transport permease protein SsuC [K15552]
  ssuC_9 (CO731_05579): Putative aliphatic sulfonates transport permease protein SsuC [K15552]
  mppA_1 (CO731_00156): Periplasmic murein peptide-binding protein precursor [K15580]
  mppA_2 (CO731_00160): Periplasmic murein peptide-binding protein precursor [K15580]
  oppB_1 (CO731_00155): Oligopeptide transport system permease protein OppB [K15581]
  oppC_1 (CO731_00154): Oligopeptide transport system permease protein OppC [K15582]
  tcyK (CO731_00343): L-cystine-binding protein TcyK precursor [K16957]
  yxeN_2 (CO731_00342): putative amino-acid permease protein YxeN [K16958]
  yxeN_1 (CO731_00341): putative amino-acid permease protein YxeN [K16959]
  tcyN (CO731_00344): L-cystine import ATP-binding protein TcyN [K16960; EC 7.4.2.1]
  mglB (CO731_02249): D-galactose/D-glucose-binding protein [K17213]
  rbsC_5 (CO731_02251): Ribose transport system permease protein RbsC [K17214]
  mglA_5 (CO731_02250): Galactose/methyl galactoside import ATP-binding protein MglA [K17215]
  CO731_02115: hypothetical protein [K17315]
  ugpA_2 (CO731_02116): sn-glycerol-3-phosphate transport system permease protein UgpA [K17316]
  araQ_4 (CO731_02117): L-arabinose transport system permease protein AraQ [K17317]
  CO731_04067: hypothetical protein [K17321]
  lacF_3 (CO731_04064): Lactose transport system permease protein LacF [K17322]
  sugB_2 (CO731_04065): Trehalose transport system permease protein SugB [K17323]
  ugpC_5 (CO731_04062): sn-glycerol-3-phosphate import ATP-binding protein UgpC [K17324]
  sugC_4 (CO731_04063): Trehalose import ATP-binding protein SugC [K17325]
  CO731_02402: Putative multidrug export ATP-binding/permease protein [K18893]
  CO731_02403: Putative multidrug export ATP-binding/permease protein [K18893]
  CO731_02404: Putative multidrug export ATP-binding/permease protein [K18893]
  sbp (CO731_02719): Sulfate starvation-induced protein 2 [K23163]
  CO731_00137: D-allose transporter subunit [K23535]
  CO731_01622: ABC-type uncharacterized transport system, permease component [K23535]
  CO731_03466: ribose ABC transporter permease protein [K23535]
  CO731_04008: ABC-type uncharacterized transport system, permease component [K23535]
  CO731_04020: beta-methylgalactoside transporter inner membrane component [K23535]
  CO731_05184: beta-methylgalactoside transporter inner membrane component [K23535]
  CO731_05530: ABC-type uncharacterized transport system, permease component [K23535]
  CO731_00136: urea ABC transporter, permease protein UrtB [K23536]
  CO731_01621: urea ABC transporter, permease protein UrtB [K23536]
  CO731_03467: urea ABC transporter, permease protein UrtB [K23536]
  mglC (CO731_04007): Galactoside transport system permease protein MglC [K23536]
  CO731_04019: beta-methylgalactoside transporter inner membrane component [K23536]
  CO731_05183: urea ABC transporter, permease protein UrtB [K23536]
  CO731_05529: beta-methylgalactoside transporter inner membrane component [K23536]
  mglA_1 (CO731_00138): Galactose/methyl galactoside import ATP-binding protein MglA [K23537]
  mglA_3 (CO731_01623): Galactose/methyl galactoside import ATP-binding protein MglA [K23537]
  mglA_6 (CO731_03465): Galactose/methyl galactoside import ATP-binding protein MglA [K23537]
  mglA_7 (CO731_04009): Galactose/methyl galactoside import ATP-binding protein MglA [K23537]
  mglA_8 (CO731_04021): Galactose/methyl galactoside import ATP-binding protein MglA [K23537]
  rbsA_7 (CO731_05185): Ribose import ATP-binding protein RbsA [K23537]
  mglA_9 (CO731_05527): Galactose/methyl galactoside import ATP-binding protein MglA [K23537]
  msbA_3 (CO731_04234): Lipid A export ATP-binding/permease protein MsbA [K24821]

The pathway described above: ABC transporters - Aminobacter sp. MSH1
KEGG pathway amih02010
Class: Environmental Information Processing > Membrane transport
